SRR22360832_bin.23 (ParkinsonLab/Chicken_microbiome): adenine and adenosine salvage V
Organism: Candidatus Scatosoma pullistercoris
13 reactions and 2 genes.

1. Adenosine aminohydrolase, EC 3.5.4.4
   H2O + H+ + Adenosine -> NH3 + Inosine  (cytosol)
   KEGG R01560; MetaNetX MNXR95432

2. inosine:phosphate alpha-D-ribosyltransferase, EC 2.4.2.1
   Phosphate + Inosine <-> Ribose 1-phosphate + HYXN  (cytosol)
   Genes: k141_249701_2134_2823
   KEGG R01863; MetaNetX MNXR103347

3. Deoxyinosine:orthophosphate ribosyltransferase, EC 2.4.2.2, 2.4.2.4
   Phosphate + Deoxyinosine <-> deoxyribose-1-phosphate + HYXN  (cytosol)
   Genes: k141_249701_5040_6236 or k141_249701_2134_2823
   KEGG R02748; MetaNetX MNXR103348

4. Deoxyguanosine:orthophosphate ribosyltransferase, EC 2.4.2.2, 2.4.2.4
   Phosphate + Deoxyguanosine <-> deoxyribose-1-phosphate + Guanine  (cytosol)
   Genes: k141_249701_5040_6236 or k141_249701_2134_2823
   KEGG R01969; MetaNetX MNXR103346

5. guanosine:phosphate alpha-D-ribosyltransferase, EC 2.4.2.1
   Phosphate + Guanosine <-> Ribose 1-phosphate + Guanine  (cytosol)
   Genes: k141_249701_2134_2823
   KEGG R02147; MetaNetX MNXR103345

6. Adenosine:phosphate alpha-D-ribosyltransferase, EC 2.4.2.1
   Phosphate + Adenosine <-> Ribose 1-phosphate + Adenine  (cytosol)
   Genes: k141_249701_2134_2823
   KEGG R01561; MetaNetX MNXR103343

7. Deoxyadenosine:orthophosphate ribosyltransferase, EC 2.4.2.1
   Phosphate + Deoxyadenosine <-> Adenine + deoxyribose-1-phosphate  (cytosol)
   Genes: k141_249701_2134_2823
   KEGG R02557; MetaNetX MNXR103344

8. deoxyuridine:orthophosphate 2-deoxy-D-ribosyltransferase, EC 2.4.2.2, 2.4.2.4
   Phosphate + Deoxyuridine <-> Uracil + deoxyribose-1-phosphate  (cytosol)
   Genes: k141_249701_5040_6236 or k141_249701_2134_2823
   KEGG R02484; MetaNetX MNXR97818

9. purine-nucleoside:phosphate ribosyltransferase, EC 2.4.2.1
   Phosphate + Nebularine <-> Ribose 1-phosphate + Purine  (cytosol)
   Genes: k141_249701_2134_2823
   KEGG R08368; MetaNetX MNXR103350

10. N-Ribosylnicotinamide:orthophosphate ribosyltransferase, EC 2.4.2.1
   Phosphate + N-Ribosylnicotinamide -> H+ + Ribose 1-phosphate + Nicotinamide  (cytosol)
   Genes: k141_249701_2134_2823
   KEGG R02294; MetaNetX MNXR103048

11. Nicotinate D-ribonucleoside:orthophosphate ribosyltransferase, EC 2.4.2.1
   Phosphate + Nicotinate D-ribonucleoside -> H+ + Ribose 1-phosphate + Niacin  (cytosol)
   Genes: k141_249701_2134_2823
   KEGG R02295; MetaNetX MNXR102011

12. Xanthosine:orthophosphate ribosyltransferase, EC 2.4.2.1
   Phosphate + Xanthosine -> Ribose 1-phosphate + XAN  (cytosol)
   Genes: k141_249701_2134_2823
   KEGG R02297; MetaNetX MNXR103349

13. Deoxyadenosine aminohydrolase, EC 3.5.4.4
   H2O + H+ + Deoxyadenosine -> NH3 + Deoxyinosine  (cytosol)
   KEGG R02556; MetaNetX MNXR97076

Genes: k141_249701_2134_2823, k141_249701_5040_6236